Medtr1g074370 targets (part 1 of 2)
Medicago truncatula, PlantRegMap

Method: promoter scan with the factor's binding motif, no further support

Genes with the motif in their promoter (2256):
Medtr5g075170, Medtr5g049650, Medtr7g081705, Medtr1g043610, Medtr7g084200, Medtr8g468840, Medtr3g088380, Medtr7g069535, Medtr8g102270, Medtr4g115210, Medtr8g071820, Medtr8g020310, Medtr1g041080, Medtr6g045277, Medtr7g010180, Medtr1g033430, Medtr4g032895, Medtr6g075410, Medtr5g029090, Medtr4g088135, Medtr2g007610, Medtr8g039470, Medtr7g094120, Medtr1g081410, Medtr4g077880,
Medtr0963s0020, Medtr4g073020, Medtr2g100020, Medtr2g061500, Medtr1g032950, Medtr8g088310, Medtr2g043360, Medtr4g119428, Medtr2g061670, Medtr6g033730, Medtr8g094905, Medtr3g103490, Medtr5g069430, Medtr1503s0010, Medtr5g098640, Medtr1g016990, Medtr3g034990, Medtr7g047610, Medtr4g027135, Medtr3g456070, Medtr2g027520, Medtr8g017260, Medtr5g097460, Medtr4g094272, Medtr6g090585,
Medtr4g127610, Medtr0061s0020, Medtr8g018710, Medtr7g031550, Medtr6g029350, Medtr4g101870, Medtr0353s0010, Medtr5g094510, Medtr7g039400, Medtr3g090210, Medtr8g046180, Medtr1g104490, Medtr5g081820, Medtr3g110010, Medtr4g124420, Medtr6g005260, Medtr6g052193, Medtr1g030250, Medtr5g089980, Medtr7g063340, Medtr4g032400, Medtr4g119510, Medtr5g044330, Medtr4g058720, Medtr2g079010,
Medtr2g090795, Medtr8g445780, Medtr4g024660, Medtr7g023960, Medtr1g067550, Medtr5g036330, Medtr2152s0010, Medtr1g059790, Medtr8g077700, Medtr4g010270, Medtr7g069890, Medtr4g097240, Medtr8g022600, Medtr7g075940, Medtr3g048040, Medtr8g012190, Medtr8g083240, Medtr2g041700, Medtr7g007370, Medtr7g009065, Medtr7g118070, Medtr1016s0010, Medtr4g105590, Medtr7g033580, Medtr2g094960,
Medtr5g067140, Medtr4g117620, Medtr1g095360, Medtr4g075175, Medtr1g077960, Medtr2g021560, Medtr8g105790, Medtr2g008600, Medtr7g110660, Medtr8g070970, Medtr8g092290, Medtr4g061800, Medtr8g070950, Medtr7g052330, Medtr4g024865, Medtr2g048415, Medtr2g006360, Medtr2g028600, Medtr1857s0010, Medtr5g082760, Medtr7g006890, Medtr0432s0040, Medtr1g097140, Medtr1g033100, Medtr7g099220,
Medtr4g097730, Medtr3g111105, Medtr3g006105, Medtr5g066170, Medtr4g026060, Medtr7g405860, Medtr7g051400, Medtr4g052240, Medtr1g022125, Medtr7g099070, Medtr4g033285, Medtr6g060860, Medtr7g033990, Medtr4g117610, Medtr4g122690, Medtr0663s0060, Medtr7g015400, Medtr0663s0010, Medtr4g121060, Medtr2g090010, Medtr7g037750, Medtr4g024830, Medtr1g083580, Medtr1229s0010, Medtr4g101170,
Medtr1g022200, Medtr8g023540, Medtr4g010580, Medtr3g082725, Medtr3g054290, Medtr1548s0010, Medtr1g032030, Medtr3g026910, Medtr5g096950, Medtr7g021410, Medtr7g099350, Medtr4g088190, Medtr1g062580, Medtr0052s0040, Medtr7g011920, Medtr5g039560, Medtr8g089370, Medtr0036s0240, Medtr1279s0010, Medtr4g078330, Medtr2g045255, Medtr5g005050, Medtr6g024200, Medtr1012s0010, Medtr2g029990,
Medtr2g028350, Medtr3g077875, Medtr5g084475, Medtr2g091280, Medtr3g455770, Medtr3g100150, Medtr0055s0100, Medtr2g063720, Medtr5g041305, Medtr5g067295, Medtr6g033545, Medtr5g011200, Medtr5g066410, Medtr0122s0040, Medtr4g081600, Medtr5g037070, Medtr2g067470, Medtr7g106710, Medtr5g005645, Medtr1g077170, Medtr4g027185, Medtr5g022340, Medtr3g006570, Medtr5g080545, Medtr4g115610,
Medtr4g119630, Medtr3g106215, Medtr2g079970, Medtr5g091135, Medtr3g107670, Medtr4g061860, Medtr4g099330, Medtr0002s0140, Medtr1g076750, Medtr3g099160, Medtr5g069760, Medtr7g075090, Medtr7g098930, Medtr6g053240, Medtr7g101910, Medtr2g039645, Medtr5g019640, Medtr4g083660, Medtr0837s0010, Medtr6g071710, Medtr4g113330, Medtr1g085350, Medtr1823s0010, Medtr5g078620, Medtr1g111700,
Medtr0921s0010, Medtr0055s0010, Medtr2g097570, Medtr1509s0010, Medtr6g086640, Medtr3g098230, Medtr4g102360, Medtr7g033170, Medtr1g055055, Medtr8g092620, Medtr3g083800, Medtr1009s0010, Medtr7g117685, Medtr3g061120, Medtr7g056530, Medtr7g016930, Medtr1976s0010, Medtr8g086810, Medtr8g467720, Medtr6g042600, Medtr1g105160, Medtr0022s0460, Medtr1399s0010, Medtr8g028220, Medtr3g100220,
Medtr6g087800, Medtr2g018290, Medtr8g089685, Medtr6g076030, Medtr7g081650, Medtr2g046940, Medtr8g008730, Medtr2166s0010, Medtr7g446330, Medtr4g117750, Medtr5g098973, Medtr7g093320, Medtr8g106415, Medtr7g108760, Medtr1g010250, Medtr8g028545, Medtr8g092630, Medtr1g117010, Medtr1g051645, Medtr1g069760, Medtr1576s0010, Medtr3g435050, Medtr8g023270, Medtr5g088215, Medtr5g017110,
Medtr1g068965, Medtr5g079560, Medtr4g132963, Medtr4g009070, Medtr8g037205, Medtr4g008840, Medtr4g117030, Medtr2g104500, Medtr3g086770, Medtr2157s0010, Medtr8g045467, Medtr1g032370, Medtr3g040600, Medtr0505s0020, Medtr1g072500, Medtr3g109360, Medtr3g117680, Medtr5g045700, Medtr5g022220, Medtr6g053340, Medtr0197s0030, Medtr7g113500, Medtr8g040420, Medtr7g093860, Medtr1271s0010,
Medtr8g074940, Medtr3g092040, Medtr1567s0010, Medtr0526s0020, Medtr8g015930, Medtr4g070490, Medtr8g100050, Medtr7g445870, Medtr8g447320, Medtr4g049620, Medtr4g105330, Medtr4g131000, Medtr3g006480, Medtr1685s0010, Medtr8g028665, Medtr1g080640, Medtr4g019990, Medtr3g025425, Medtr4g076180, Medtr0054s0090, Medtr7g016790, Medtr8g064910, Medtr1g072290, Medtr8g041270, Medtr5g019870,
Medtr4g008640, Medtr6g045720, Medtr1g029510, Medtr8g077440, Medtr0992s0010, Medtr3g041720, Medtr4g089060, Medtr8g089765, Medtr4g087360, Medtr4g104840, Medtr4g090940, Medtr1g099430, Medtr0803s0010, Medtr7g102790, Medtr1599s0020, Medtr1g105120, Medtr4g031640, Medtr7g021060, Medtr8g037760, Medtr0003s0650, Medtr8g063050, Medtr2g037610, Medtr3g023110, Medtr6g014720, Medtr3g075460,
Medtr1g019600, Medtr3g010420, Medtr5g091060, Medtr1g075460, Medtr3g113750, Medtr1529s0010, Medtr3g115410, Medtr1g059810, Medtr5g032360, Medtr6g076200, Medtr2g040840, Medtr7g017040, Medtr1g100385, Medtr3g036200, Medtr3g118300, Medtr4g126160, Medtr1876s0010, Medtr7g115220, Medtr4g088765, Medtr3g058540, Medtr4g005090, Medtr0286s0050, Medtr7g029020, Medtr7g080270, Medtr3g008320,
Medtr5g067630, Medtr1g031110, Medtr3g054960, Medtr1144s0010, Medtr1g014670, Medtr2g426020, Medtr5g088930, Medtr3g019150, Medtr8g076920, Medtr4g011400, Medtr2g010190, Medtr8g043430, Medtr4g485560, Medtr1g030870, Medtr5g034920, Medtr4g131870, Medtr7g074240, Medtr2g083590, Medtr4g010420, Medtr1g030720, Medtr5g020580, Medtr2g047892, Medtr8g447390, Medtr0638s0010, Medtr0715s0040,
Medtr2g021660, Medtr3g450480, Medtr3g068180, Medtr2g023450, Medtr4g072070, Medtr3g109410, Medtr0094s0020, Medtr5g049520, Medtr2g086660, Medtr3g051730, Medtr1g064200, Medtr7g075545, Medtr3g022380, Medtr3g050140, Medtr2g005820, Medtr4g080807, Medtr8g089342, Medtr7g116680, Medtr3g056575, Medtr5g087635, Medtr5g087630, Medtr3g055155, Medtr0829s0010, Medtr7g031500, Medtr8g468820,
Medtr6g003980, Medtr4g127780, Medtr7g056830, Medtr0968s0020, Medtr1062s0010, Medtr6g008015, Medtr3g479470, Medtr1g040225, Medtr0616s0030, Medtr7g056257, Medtr7g074260, Medtr4g017830, Medtr3g094280, Medtr4g060700, Medtr1g038670, Medtr5g041220, Medtr8g060830, Medtr5g025875, Medtr8g066470, Medtr5g006640, Medtr3g022070, Medtr7g111850, Medtr1231s0010, Medtr7g007340, Medtr3g061880,
Medtr6g043490, Medtr0011s0330, Medtr1210s0010, Medtr4g116410, Medtr8g073720, Medtr4g080610, Medtr7g078200, Medtr6g037070, Medtr5g044610, Medtr8g104250, Medtr3g106400, Medtr8g045190, Medtr2g460950, Medtr2g090855, Medtr1277s0010, Medtr8g006430, Medtr3g006010, Medtr4g059510, Medtr5g007610, Medtr8g092420, Medtr1g095450, Medtr7g057540, Medtr6g014190, Medtr6g445150, Medtr3g106900,
Medtr8g106080, Medtr7g033950, Medtr8g104080, Medtr0953s0010, Medtr5g060630, Medtr5g085360, Medtr3g435880, Medtr7g086830, Medtr0286s0010, Medtr1g049330, Medtr0840s0020, Medtr3g088810, Medtr4g035550, Medtr3g088545, Medtr1g015720, Medtr1222s0010, Medtr1g011990, Medtr2g007620, Medtr5g053880, Medtr1909s0010, Medtr4g084080, Medtr5g010540, Medtr7g107440, Medtr4g133550, Medtr1g064350,
Medtr5g089765, Medtr4g086760, Medtr4g051695, Medtr8g060960, Medtr5g092750, Medtr3g452290, Medtr2g058890, Medtr2g437440, Medtr2g028340, Medtr7g056503, Medtr0014s0250, Medtr7g107450, Medtr4g120220, Medtr7g445600, Medtr3g114180, Medtr1g008910, Medtr8g011430, Medtr2g017825, Medtr2g037665, Medtr1g105840, Medtr2g022400, Medtr2g101650, Medtr6g033695, Medtr8g064830, Medtr4g007440,
Medtr1g050388, Medtr8g465470, Medtr7g116725, Medtr8g089435, Medtr4g088545, Medtr1g418495, Medtr0418s0050, Medtr5g091520, Medtr3g055000, Medtr1g016213, Medtr5g069070, Medtr7g110960, Medtr8g099515, Medtr1831s0010, Medtr7g083920, Medtr8g106140, Medtr5g044660, Medtr0878s0020, Medtr6g044850, Medtr5g090950, Medtr6g046030, Medtr3g026085, Medtr1592s0010, Medtr1g069640, Medtr1g111580,
Medtr1g099825, Medtr0127s0040, Medtr6g004480, Medtr1g058980, Medtr2g099410, Medtr1g034030, Medtr2g081430, Medtr5g010630, Medtr1728s0010, Medtr4g095450, Medtr2129s0010, Medtr4g021765, Medtr7g093630, Medtr1g072300, Medtr3g031590, Medtr2g064660, Medtr5g043430, Medtr7g025600, Medtr3g465060, Medtr4g071330, Medtr3g083010, Medtr7g071210, Medtr2g021050, Medtr5g079150, Medtr8g059190,
Medtr5g027050, Medtr7g011520, Medtr8g068670, Medtr1g085750, Medtr7g053220, Medtr8g464150, Medtr6g091680, Medtr6g466060, Medtr3g463120, Medtr4g107790, Medtr2g079380, Medtr3g071460, Medtr3g116190, Medtr1g052410, Medtr4g080245, Medtr7g088250, Medtr7g033530, Medtr1g068875, Medtr3g450540, Medtr4g415340, Medtr3g114190, Medtr8g079390, Medtr3g114750, Medtr7g097140, Medtr4g119060,
Medtr6g072090, Medtr5g015710, Medtr4g010615, Medtr5g088310, Medtr2g438800, Medtr3g067515, Medtr5g016330, Medtr1g058260, Medtr6g011790, Medtr2g090840, Medtr1g038920, Medtr2g073050, Medtr3g096340, Medtr1g116140, Medtr4g010460, Medtr5g053460, Medtr4g094248, Medtr4g087680, Medtr1g057810, Medtr8g096810, Medtr5g046930, Medtr1g023150, Medtr6g023210, Medtr5g042260, Medtr7g068700,
Medtr4g077470, Medtr7g088750, Medtr4g026550, Medtr4g087100, Medtr7g107400, Medtr8g016140, Medtr3g056500, Medtr7g083750, Medtr2g064630, Medtr5g043720, Medtr4g035885, Medtr1g115185, Medtr1g105150, Medtr7g011500, Medtr3g065340, Medtr2g039683, Medtr7g076703, Medtr0994s0010, Medtr1g064320, Medtr5g037520, Medtr5g044580, Medtr6g003970, Medtr7g106390, Medtr8g027595, Medtr2g436440,
Medtr5g048280, Medtr2g011140, Medtr1g007230, Medtr4g068270, Medtr5g072040, Medtr7g075210, Medtr1501s0010, Medtr8g092080, Medtr7g055890, Medtr8g040680, Medtr1g101960, Medtr2g037130, Medtr8g062157, Medtr6g026760, Medtr5g096070, Medtr0960s0010, Medtr7g100680, Medtr2g020335, Medtr8g009900, Medtr4g070930, Medtr4g007660, Medtr1483s0010, Medtr5g039750, Medtr1988s0010, Medtr3g030440,
Medtr7g106120, Medtr1g070370, Medtr3g434770, Medtr3g114210, Medtr2g438020, Medtr1324s0010, Medtr6g065425, Medtr8g445160, Medtr8g466670, Medtr1g069405, Medtr5g063750, Medtr1706s0010, Medtr5g085270, Medtr5g064330, Medtr3g047550, Medtr8g007520, Medtr7g061010, Medtr5g034270, Medtr3g101900, Medtr6g472390, Medtr3g113590, Medtr4g125570, Medtr8g032850, Medtr7g062950, Medtr5g052150,
Medtr7g015060, Medtr8g074390, Medtr3g026920, Medtr2g049430, Medtr3g007870, Medtr4g055060, Medtr1g070515, Medtr8g096500, Medtr8g046080, Medtr4g039320, Medtr3g080280, Medtr0766s0010, Medtr4g067180, Medtr0332s0020, Medtr3g467210, Medtr8g076320, Medtr5g043900, Medtr7g094300, Medtr4g077640, Medtr4g029440, Medtr7g112530, Medtr1g052720, Medtr1g042350, Medtr0055s0110, Medtr1g102430,
Medtr5g048800, Medtr4g036980, Medtr3g065605, Medtr3g056580, Medtr1g077940, Medtr0002s0880, Medtr2g008550, Medtr0004s0350, Medtr8g039340, Medtr2g045410, Medtr7g045010, Medtr5g047620, Medtr2g087750, Medtr4g020760, Medtr4g090990, Medtr8g045110, Medtr1591s0010, Medtr2g040260, Medtr4g125960, Medtr7g075170, Medtr6g071350, Medtr7g060960, Medtr5g088530, Medtr6g013270, Medtr3g015377,
Medtr3g083370, Medtr6g471120, Medtr1g016220, Medtr3g117220, Medtr0943s0010, Medtr3g026715, Medtr7g078040, Medtr1865s0010, Medtr1g069020, Medtr5g066993, Medtr3g451410, Medtr2g078100, Medtr4g461090, Medtr0291s0060, Medtr0230s0070, Medtr3g109982, Medtr5g018300, Medtr3g027295, Medtr5g086310, Medtr1g105940, Medtr4g087270, Medtr2g022230, Medtr1g103320, Medtr1035s0010, Medtr1g080120,
Medtr3g099165, Medtr0052s0130, Medtr4g126310, Medtr5g047720, Medtr1735s0010, Medtr1g029440, Medtr2g021630, Medtr1g058990, Medtr4g067210, Medtr4g010510, Medtr3g102110, Medtr0271s0060, Medtr6g072080, Medtr5g010730, Medtr8g018830, Medtr5g097890, Medtr3g014200, Medtr4g071000, Medtr7g023730, Medtr6g027890, Medtr1g022330, Medtr8g006640, Medtr6g016655, Medtr1g058050, Medtr1g115240,
Medtr0893s0020, Medtr5g059390, Medtr8g069515, Medtr2g032880, Medtr8g022580, Medtr7g070880, Medtr0134s0030, Medtr5g068870, Medtr2g045010, Medtr7g100940, Medtr7g106100, Medtr3g071780, Medtr5g083050, Medtr2g010950, Medtr3g052068, Medtr8g045280, Medtr3g105260, Medtr4g008490, Medtr7g070715, Medtr2g066740, Medtr1g013070, Medtr5g089900, Medtr8g046075, Medtr4g027255, Medtr5g006750,
Medtr7g065615, Medtr2g014730, Medtr4g074470, Medtr1189s0020, Medtr7g010790, Medtr8g463620, Medtr8g014410, Medtr1g069070, Medtr4g090600, Medtr1498s0010, Medtr8g105820, Medtr8g099065, Medtr3g014390, Medtr3g091045, Medtr7g052170, Medtr5g089835, Medtr7g098080, Medtr3g063980, Medtr6g041950, Medtr2g042550, Medtr3g053770, Medtr3g011080, Medtr1g095890, Medtr7g022780, Medtr4g062130,
Medtr3g008280, Medtr6g043040, Medtr1237s0010, Medtr1g054555, Medtr2g075630, Medtr1966s0020, Medtr4g113860, Medtr5g094645, Medtr3g105890, Medtr3g044820, Medtr8g073545, Medtr5g037170, Medtr3g117535, Medtr4g006000, Medtr3g467700, Medtr4g103580, Medtr7g066790, Medtr0009s0040, Medtr7g035445, Medtr3g093180, Medtr8g069000, Medtr2g072850, Medtr3g072830, Medtr7g007530, Medtr8g028895,
Medtr1g034560, Medtr1740s0010, Medtr5g093750, Medtr3g055070, Medtr6g060845, Medtr0163s0050, Medtr1g015570, Medtr8g031580, Medtr3g103230, Medtr0805s0010, Medtr7g080260, Medtr3g061130, Medtr7g017170, Medtr5g030530, Medtr8g018445, Medtr4g065810, Medtr3g098510, Medtr1g090817, Medtr7g116210, Medtr1g033770, Medtr7g082400, Medtr1196s0010, Medtr7g108735, Medtr2g066325, Medtr1g080470,
Medtr7g105910, Medtr6g036660, Medtr1g110360, Medtr3g113170, Medtr4g098610, Medtr0368s0010, Medtr2g008505, Medtr4g007580, Medtr5g060470, Medtr8g069550, Medtr3g070120, Medtr4g045720, Medtr7g056290, Medtr3g011090, Medtr0009s0490, Medtr0093s0130, Medtr5g077340, Medtr4g121040, Medtr6g033890, Medtr4g085550, Medtr1g025235, Medtr6g024380, Medtr8g040610, Medtr5g019930, Medtr7g017300,
Medtr6g021970, Medtr4g059850, Medtr8g089030, Medtr1g032040, Medtr2g437060, Medtr7g064870, Medtr1g059880, Medtr7g022600, Medtr5g090620, Medtr8g055880, Medtr8g054320, Medtr7g090010, Medtr6g012420, Medtr5g093030, Medtr5g074380, Medtr2g011680, Medtr4g114720, Medtr1346s0010, Medtr8g058470, Medtr1g022325, Medtr1006s0020, Medtr6g036750, Medtr2g093500, Medtr3g006590, Medtr8g469680,
Medtr4g078690, Medtr5g010090, Medtr8g062300, Medtr5g034100, Medtr4g088440, Medtr2g021540, Medtr8g090210, Medtr1g031105, Medtr1g114200, Medtr1g051235, Medtr8g051620, Medtr3g005480, Medtr1g093360, Medtr3g026903, Medtr4g101970, Medtr4g054900, Medtr1g115820, Medtr7g451390, Medtr5g018790, Medtr1g031720, Medtr2g028400, Medtr6g024090, Medtr5g099190, Medtr7g028482, Medtr6g036830,
Medtr2g025790, Medtr1g021915, Medtr6g488290, Medtr8g088220, Medtr1778s0010, Medtr5g083370, Medtr6g037440, Medtr1g098200, Medtr8g468810, Medtr1g066990, Medtr3g018920, Medtr3g108140, Medtr0001s0010, Medtr5g045720, Medtr4g074300, Medtr3g464020, Medtr0837s0020, Medtr7g076707, Medtr1g061520, Medtr1g111340, Medtr3g464170, Medtr8g464910, Medtr2g049090, Medtr5g019860, Medtr0002s0070,
Medtr1g030265, Medtr0242s0060, Medtr8g027545, Medtr1g101420, Medtr7g060270, Medtr4g015540, Medtr4g036785, Medtr1928s0010, Medtr8g079750, Medtr3g115290, Medtr2g040170, Medtr4g014140, Medtr3g113780, Medtr8g012410, Medtr3g106960, Medtr4g101630, Medtr7g018980, Medtr1g047160, Medtr5g088570, Medtr5g084490, Medtr8g099575, Medtr7g116990, Medtr8g063090, Medtr6g082880, Medtr2g021530,
Medtr1116s0020, Medtr6g037220, Medtr7g056760, Medtr4g035835, Medtr8g464140, Medtr6g088665, Medtr1046s0010, Medtr0019s0340, Medtr1g051605, Medtr4g134480, Medtr4g084070, Medtr4g077190, Medtr3g116990, Medtr8g039980, Medtr5g096050, Medtr5g097200, Medtr8g027525, Medtr5g063995, Medtr4g005250, Medtr4g112810, Medtr1g037610, Medtr3g095390, Medtr1g107510, Medtr3g117390, Medtr4g131800,
Medtr4g039930, Medtr2g084255, Medtr6g022050, Medtr2g070590, Medtr8g028555, Medtr5g043750, Medtr4g056980, Medtr1g017870, Medtr7g096060, Medtr7g093060, Medtr3g014380, Medtr1g038650, Medtr1g055250, Medtr4g050250, Medtr4g106730, Medtr7g451160, Medtr1g072380, Medtr5g040870, Medtr1g104630, Medtr3g107755, Medtr8g442650, Medtr1g016460, Medtr3g093890, Medtr7g069420, Medtr4g077760,
Medtr3g058060, Medtr4g108030, Medtr2g078870, Medtr8g104420, Medtr1g089740, Medtr4g133540, Medtr2023s0010, Medtr6g077460, Medtr3g114590, Medtr8g017030, Medtr5g022760, Medtr1g022350, Medtr8g045410, Medtr3g058230, Medtr6g043390, Medtr8g074100, Medtr0448s0020, Medtr7g037600, Medtr6g012710, Medtr3g066050, Medtr4g039330, Medtr4g028990, Medtr5g066420, Medtr1g007385, Medtr6g086820,
Medtr5g073780, Medtr8g089925, Medtr0052s0160, Medtr1g100145, Medtr0723s0010, Medtr2g094420, Medtr2g027710, Medtr8g079400, Medtr3g451840, Medtr7g022670, Medtr7g026780, Medtr1g069875, Medtr7g088560, Medtr3g070500, Medtr1g105780, Medtr1g100210, Medtr8g076510, Medtr4g028130, Medtr7g445530, Medtr4g007570, Medtr1g111140, Medtr4g082160, Medtr3g435290, Medtr2g037105, Medtr1490s0010,
Medtr3g072005, Medtr3g080990, Medtr3g077220, Medtr7g023120, Medtr8g027465, Medtr3g099940, Medtr6g072030, Medtr0791s0020, Medtr1g021080, Medtr7g035295, Medtr1g058610, Medtr2057s0010, Medtr0053s0020, Medtr0620s0010, Medtr5g009000, Medtr3g011355, Medtr2g099550, Medtr6g037390, Medtr1094s0010, Medtr3g094810, Medtr2g022600, Medtr2g058430, Medtr1g009617, Medtr3g031320, Medtr7g045120
